A KEGG organism pathway
Organism: Anas acuta (northern pintail) (Eukaryotes > Animals > Birds > Anseriformes)
Projected from a reference pathway through KEGG orthologs, so not all of it need apply to this organism.
Only part of this genome's gene assignments is listed here.

Interactions and regulation (reference wiring, genes placed by orthology):
- SEC13/SEC31A/SEC31B binds SEC23B group (SEC23B, SEC23A, SEC24D, SEC24B, SEC24C, SEC24A, 137856557 [SEC24]) and SAR1A/SAR1B.
- PREB activates SAR1A/SAR1B.
- ERO1A activates P4HB group (P4HB, PDIA4, PDIA6, ERP29, TXNDC5).
- BCAP31 binds the complex of SSR1/SSR2 + SEC61A2 group (SEC61A2, SEC61A1, SEC61B, SEC61G).
- UBXN4/UBXN6/NSFL1C binds VCP/137846794 [VCP].
- NPLOC4 binds VCP/137846794 [VCP] and UFD1.
- EIF2AK3 phosphorylates EIF2S1.
- EIF2AK3 activates NFE2L2.
- EIF2S1 activates ATF4.
- ATF4 activates DDIT3.
- DDIT3 inhibits BCL2.
- NFE2L2 activates DDIT3.
- WFS1 inhibits ATF6.
- ATF6 activates DDIT3.
- ERN1/ERN2 activates TRAF2 and XBP1.
- TRAF2 activates MAP3K5.
- XBP1 activates DDIT3.
- BCL2 inhibits BAK1.
- BAK1 activates CAPN1/CAPN11/137853579 [CAPN2].

Genes:
- OST4 (137855043): dolichyl-diphosphooligosaccharide---protein glycosyltransferase subunit 4 [K00730]
- MOGS (137855342): mannosyl-oligosaccharide glucosidase [K01228; EC 3.2.1.106]
- MAN1C1 (137842931): mannosyl-oligosaccharide alpha-1,2-mannosidase [K01230; EC 3.2.1.113]
- MAN1A1 (137854315): mannosyl-oligosaccharide alpha-1,2-mannosidase [K01230; EC 3.2.1.113]
- MAN1A2 (137864628): mannosyl-oligosaccharide alpha-1,2-mannosidase [K01230; EC 3.2.1.113]
- CAPN1 (137847543): calpain-1 [K01367; EC 3.4.22.52]
- CAPN11 (137853774): calpain-1 [K01367; EC 3.4.22.52]
- BCL2 (137850650): apoptosis regulator Bcl-2 [K02161]
- SKP1 (137864036): S-phase kinase-associated protein 1 [K03094]
- TRAF2 (137842759): TNF receptor-associated factor 2 [K03173; EC 2.3.2.27]
- EIF2S1 (137857554): translation initiation factor 2 subunit 1 [K03237]
- HSPA8 (137843656): heat shock 70kDa protein 1/6/8 [K03283]
- CUL1 (137852762): cullin 1 [K03347]
- 137853579: calpain-2 [K03853; EC 3.4.22.53]
- RBX1 (137848257): E3 ubiquitin-protein ligase RBX1 [K03868; EC 2.3.2.32]
- ATF4 (137847938): cyclic AMP-dependent transcription factor ATF-4 [K04374]
- MAP3K5 (137854196): mitogen-activated protein kinase kinase kinase 5 [K04426; EC 2.7.11.25]
- MAPK10 (137855884): mitogen-activated protein kinase 8/9/10 (c-Jun N-terminal kinase) [K04440; EC 2.7.11.24]
- MAPK8 (137859146): mitogen-activated protein kinase 8/9/10 (c-Jun N-terminal kinase) [K04440; EC 2.7.11.24]
- MAPK9 (137864023): mitogen-activated protein kinase 8/9/10 (c-Jun N-terminal kinase) [K04440; EC 2.7.11.24]
- DDIT3 (137845922): DNA damage-inducible transcript 3 [K04452]
- UBQLN4 (137845459): ubiquilin [K04523]
- 137846793: ubiquilin [K04523]
- UBQLN1 (137847828): ubiquilin [K04523]
- UBE2J2 (137843268): ubiquitin-conjugating enzyme E2 J2 [K04554; EC 2.3.2.23]
- PRKN (137854023): parkin [K04556; EC 2.3.2.31]
- NFE2L2 (137858299): nuclear factor erythroid 2-related factor 2 [K05638]
- UBE2D3 (137856452): ubiquitin-conjugating enzyme E2 D [K06689; EC 2.3.2.23]
- UBE2D1 (137859796): ubiquitin-conjugating enzyme E2 D [K06689; EC 2.3.2.23]
- UBE2D2 (137864553): ubiquitin-conjugating enzyme E2 D [K06689; EC 2.3.2.23]
- STT3A (137843632): dolichyl-diphosphooligosaccharide---protein glycosyltransferase [K07151; EC 2.4.99.18]
- STT3B (137852581): dolichyl-diphosphooligosaccharide---protein glycosyltransferase [K07151; EC 2.4.99.18]
- SEC61G (137852773): protein transport protein SEC61 subunit gamma and related proteins [K07342]
- MBTPS2 (137858962): S2P endopeptidase [K07765; EC 3.4.24.85]
- SAR1A (137859388): GTP-binding protein SAR1 [K07953; EC 3.6.5.-]
- SAR1B (137864082): GTP-binding protein SAR1 [K07953; EC 3.6.5.-]
- PDIA3 (137862951): protein disulfide-isomerase A3 [K08056; EC 5.3.4.1]
- CALR3 (137844950): calreticulin [K08057]
- CALR (137849040): calreticulin [K08057]
- MBTPS1 (137861908): membrane-bound transcription factor site-1 protease [K08653; EC 3.4.21.112]
- ERN1 (137841756): serine/threonine-protein kinase/endoribonuclease IRE1 [K08852; EC 2.7.11.1, 3.1.26.-]
- ERN2 (137865152): serine/threonine-protein kinase/endoribonuclease IRE1 [K08852; EC 2.7.11.1, 3.1.26.-]
- EIF2AK3 (137855448): eukaryotic translation initiation factor 2-alpha kinase 3 [K08860; EC 2.7.11.1]
- XBP1 (137841351): X box-binding protein 1 [K09027]
- ATF6 (137860469): cyclic AMP-dependent transcription factor ATF-6 alpha [K09054]
- SEC61B (137850843): protein transport protein SEC61 subunit beta [K09481]
- HYOU1 (137843758): hypoxia up-regulated 1 [K09486]
- HSP90B1 (137846298): heat shock protein 90kDa beta [K09487]
- HSPA5 (137842450): endoplasmic reticulum chaperone BiP [K09490; EC 5.6.1.10]
- DNAJA1 (137848264): DnaJ homolog subfamily A member 1 [K09502]
- DNAJA2 (137861876): DnaJ homolog subfamily A member 2 [K09503]
- DNAJB2 (137859015): DnaJ homolog subfamily B member 2 [K09508]
- DNAJB11 (137861478): DnaJ homolog subfamily B member 11 [K09517]
- DNAJC1 (137852243): DnaJ homolog subfamily C member 1 [K09521]
- DNAJC3 (137854125): DnaJ homolog subfamily C member 3 [K09523]
- DNAJC5B (137851142): DnaJ homolog subfamily C member 5 [K09525]
- DNAJC5G (137855061): DnaJ homolog subfamily C member 5 [K09525]
- DNAJC5 (137865505): DnaJ homolog subfamily C member 5 [K09525]
- DNAJC10 (137858337): DnaJ homolog subfamily C member 10 [K09530; EC 1.8.4.-]
- SEC63 (137854414): translocation protein SEC63 [K09540]
- CRYAA (137857946): crystallin, alpha A [K09541]
- CRYAB (137843626): crystallin, alpha B [K09542]
- BAG1 (137850788): BCL2-associated athanogene 1 [K09555]
- BAG2 (137854630): BCL2-associated athanogene 2 [K09556]
- STUB1 (137865005): STIP1 homology and U-box containing protein 1 [K09561; EC 2.3.2.27]
- P4HB (137841560): protein disulfide-isomerase A1 [K09580; EC 5.3.4.1]
- PDIA4 (137852761): protein disulfide-isomerase A4 [K09582; EC 5.3.4.1]
- PDIA6 (137854757): protein disulfide-isomerase A6 [K09584; EC 5.3.4.1]
- ERP29 (137841084): endoplasmic reticulum protein 29 [K09586]
- LMAN1 (137847178): lectin, mannose-binding 1 [K10080]
- LMAN2 (137864320): lectin, mannose-binding 2 [K10082]
- EDEM1 (137862737): ER degradation enhancer, mannosidase alpha-like 1 [K10084]
- EDEM2 (137865304): ER degradation enhancer, mannosidase alpha-like 2 [K10085]
- EDEM3 (137860694): ER degradation enhancer, mannosidase alpha-like 3 [K10086]
- FBXO2 (137843292): F-box protein 2 [K10099]
- 137843291: F-box protein 6 [K10100]
- UBE2G1 (137842322): ubiquitin-conjugating enzyme E2 G1 [K10575; EC 2.3.2.23]
- UBE2J1 (137854493): ubiquitin-conjugating enzyme E2 J1 [K10578; EC 2.3.2.23]
- UBE4B (137843555): ubiquitin conjugation factor E4 B [K10597; EC 2.3.2.27]
- SYVN1 (137847541): E3 ubiquitin-protein ligase synoviolin [K10601; EC 2.3.2.27]
- AMFR (137862133): E3 ubiquitin-protein ligase AMFR [K10636; EC 2.3.2.36]
- MARCHF6 (137850712): E3 ubiquitin-protein ligase MARCH6 [K10661; EC 2.3.2.27]
- RNF185 (137841518): E3 ubiquitin-protein ligase RNF5/185 [K10666; EC 2.3.2.27]
- RAD23B (137847803): UV excision repair protein RAD23 [K10839]
- RAD23A (137849044): UV excision repair protein RAD23 [K10839]
- ERO1A (137856688): ERO1-like protein alpha [K10950; EC 1.8.4.-]
- SEC61A2 (137849897): protein transport protein SEC61 subunit alpha [K10956]
- SEC61A1 (137862368): protein transport protein SEC61 subunit alpha [K10956]
- DERL1 (137851448): Derlin-1 [K11519]
- UGGT2 (137854131): UDP-glucose:glycoprotein glucosyltransferase [K11718; EC 2.4.1.-]
- UGGT1 (137861044): UDP-glucose:glycoprotein glucosyltransferase [K11718; EC 2.4.1.-]
- ATXN3 (137856973): ataxin-3 [K11863; EC 3.4.22.-]
- SEC62 (137861070): translocation protein SEC62 [K12275]
- RPN1 (137862366): dolichyl-diphosphooligosaccharide---protein glycosyltransferase subunit 1 (ribophorin I) [K12666]
- RPN2 (137865564): dolichyl-diphosphooligosaccharide---protein glycosyltransferase subunit 2 (ribophorin II) [K12667]
- DAD1 (137844685): dolichyl-diphosphooligosaccharide---protein glycosyltransferase subunit DAD1/OST2 [K12668]
- DDOST (137843374): dolichyl-diphosphooligosaccharide---protein glycosyltransferase subunit DDOST/WBP1 [K12670]
- SSR1 (137850579): translocon-associated protein subunit alpha [K13249]
- SSR2 (137845546): translocon-associated protein subunit beta [K13250]
- 137846794: transitional endoplasmic reticulum ATPase [K13525]
- VCP (137848342): transitional endoplasmic reticulum ATPase [K13525]
- YOD1 (137844220): ubiquitin thioesterase OTU1 [K13719; EC 3.1.2.-]
- TXNDC5 (137850573): thioredoxin domain-containing protein 5 [K13984; EC 5.3.4.1]
- DERL3 (137841450): Derlin-2/3 [K13989]
- DERL2 (137842022): Derlin-2/3 [K13989]
- CKAP4 (137846528): cytoskeleton-associated protein 4 [K13999]
- RRBP1 (137853428): ribosome-binding protein 1 [K14000]
- SIL1 (137864233): nucleotide exchange factor SIL1 [K14001]
- PREB (137855048): prolactin regulatory element-binding protein [K14003]
- SEC13 (137862644): protein transport protein SEC13 [K14004]
- SEC31A (137855890): protein transport protein SEC31 [K14005]
- SEC31B (137859975): protein transport protein SEC31 [K14005]
- SEC23B (137853435): protein transport protein SEC23 [K14006]
- SEC23A (137857120): protein transport protein SEC23 [K14006]
- SEC24D (137855915): protein transport protein SEC24 [K14007]
- SEC24B (137856504): protein transport protein SEC24 [K14007]
- 137856557: protein transport protein SEC24 [K14007]
- SEC24C (137859923): protein transport protein SEC24 [K14007]
- SEC24A (137864503): protein transport protein SEC24 [K14007]
- ERLEC1 (137853181): endoplasmic reticulum lectin 1 [K14008]
- BCAP31 (137849117): B-cell receptor-associated protein 31 [K14009]
- TRAM1 (137851172): translocating chain-associated membrane protein 1 [K14010]
- 137865712: translocating chain-associated membrane protein 1 [K14010]
- UBXN6 (137844971): UBX domain-containing protein 6 [K14011]
- NSFL1C (137865642): UBX domain-containing protein 1 [K14012]
- NPLOC4 (137841678): nuclear protein localization protein 4 [K14015]
- UFD1 (137841418): ubiquitin fusion degradation protein 1 [K14016]
- PLAA (137848633): phospholipase A-2-activating protein [K14018]
- WFS1 (137855581): wolfamin [K14020]
- BAK1 (137844067): Bcl-2 homologous antagonist/killer [K14021]
- SELENOS (137862966): selenoprotein S [K14025]
- SEL1L (137857018): SEL1 protein [K14026]
- HERPUD1 (137861819): homocysteine-responsive endoplasmic reticulum-resident ubiquitin-like domain member 1 protein [K14027]
- TUSC3 (137856280): dolichyl-diphosphooligosaccharide---protein glycosyltransferase subunit MAGT1/TUSC3 [K19478]
- MAGT1 (137863628): dolichyl-diphosphooligosaccharide---protein glycosyltransferase subunit MAGT1/TUSC3 [K19478]
- MAN1B1 (137842611): endoplasmic reticulum Man9GlcNAc2 1,2-alpha-mannosidase [K23741; EC 3.2.1.209]
- UBXN4 (137858924): UBX domain-containing protein 1/4 [K24348]
- OSTC (137856496): oligosaccharyltransferase complex subunit OSTC [K26501]
- TMEM258 (137858116): transmembrane protein 258 [K26502]
- KRTCAP2 (137845731): dolichyl-diphosphooligosaccharide--protein glycosyltransferase subunit KCP2 [K28202]

Name of this pathway: Protein processing in endoplasmic reticulum - Anas acuta (northern pintail)
KEGG pathway aacu04141
Class: Genetic Information Processing > Folding, sorting and degradation
